# Multi-process regulation > calcium-dependent signalling > calcium sensor (CaM)

Organism: Lactuca sativa
Source: MapMan bin assignment (PLAZA 5.0)

Genes assigned to this bin (6):
- Lsat_1_v5_gn_2_38321
- Lsat_1_v5_gn_3_113400
- Lsat_1_v5_gn_4_67060
- Lsat_1_v5_gn_5_65521
- Lsat_1_v5_gn_8_83800
- Lsat_1_v5_gn_9_29281

Identifier: 27.7.1
Parent bin: Multi-process regulation > calcium-dependent signalling
